L-phenylalanine biosynthesis in Acidihalobacter ferrooxydans

Class: Amino-acid biosynthesis. Proteins placed by automatic annotation (unreviewed entries).

Sub-pathway: phenylpyruvate from prephenate
Step 1 of 1: prephenate dehydratase (EC 4.2.1.51); chorismate mutase (EC 5.4.99.5). Genes: BW247_06635 (A0A1P8ULF3)
  prephenate + H(+) = 3-phenylpyruvate + CO2 + H2O [RHEA:21648]
  chorismate = prephenate [RHEA:13897]
